Clusters of the STRING functional association network
Organism: Staphylococcus haemolyticus

Mixed, incl. rRNA processing, and Sporulation: spoVG, AKC77150.1, purR, ispE, AKC77153.1, ksgA, rnmV, tatP, metS, rsmI, AKC77159.1, AKC77160.1, AKC77161.1, AKC77162.1, holB, AKC77164.1, ldcC
Mixed, incl. Ribonuclease M5 activity, and Methionyl/Leucyl tRNA synthetase: ispE, AKC77153.1, ksgA, rnmV, tatP, metS
Mixed, incl. GIY-YIG endonuclease, and O-methyltransferase activity: rsmI, AKC77159.1, AKC77160.1, AKC77161.1, AKC77162.1, holB
Mixed, incl. PP-loop family, and UvrB, interaction domain: hslO, ftsH, hpt, tilS, AKC77139.1, AKC77141.1, mazG_2, AKC77143.1, mfd, pth
Mixed, incl. UvrB, interaction domain, and Polysaccharide biosynthesis protein: AKC77141.1, mazG_2, AKC77143.1, mfd, pth
Mixed, incl. Pantothenate and CoA biosynthesis, and Riboflavin metabolism: AKC74973.1, panE, panB, panC, panD, AKC74998.1, phoA, apbA, panK, ribD, ribB, ribA, ribH, dus, coaE, ribC, rsgA, pknB, AKC76487.1, rlmN, sun, fmt, def2, xynA_2, coaBC, kdtB, folE2, folK, folB, folP
Mixed, incl. Riboflavin metabolism, and Pteridine-containing compound biosynthetic process: AKC74973.1, phoA, ribD, ribB, ribA, ribH, dus, ribC, rsgA, pknB, AKC76487.1, rlmN, sun, fmt, def2, xynA_2, folE2, folK, folB, folP
Mixed, incl. rRNA methyltransferase activity, and Folate biosynthesis: AKC74973.1, phoA, rsgA, pknB, AKC76487.1, rlmN, sun, fmt, def2, xynA_2, folE2
rRNA methyltransferase activity, and PASTA domain: pknB, AKC76487.1, rlmN, sun, fmt
Riboflavin metabolism: ribD, ribB, ribA, ribH, ribC
Pantothenate metabolic process, and Coenzyme A biosynthesis: panE, panB, panC, panD, AKC74998.1, apbA, panK, coaE, coaBC, kdtB
Pantothenate biosynthesis: panE, panB, panC, panD, apbA
Mixed, incl. ParB/Sulfiredoxin, and Protein of unknown function DUF3147: AKC77017.1, ychF, AKC77279.1, AKC77280.1, parB, AKC77301.1, AKC77302.1, AKC77303.1, noc, gidB, gidA, trmE
Mixed, incl. Protein of unknown function DUF3147, and AIG1 family: AKC77301.1, AKC77302.1, AKC77303.1, noc, gidB, gidA, trmE
Mixed, incl. ParB/Sulfiredoxin, and Mechanosensitive ion channel: AKC77017.1, ychF, AKC77279.1, AKC77280.1, parB
Ribonucleoside monophosphate metabolic process, and Pyrimidine metabolism: purA, ushA, pyrD, AKC75535.1, deoD, deoC2, pdp, drm, AKC75658.1, tdk, upp, purB, fhs, apt, udk, cdd, guaC, gmk, AKC76499.1, pyrE, pyrF, carB, pyrAA, pyrC, pyrB, uraA, pyrR, purD, purH, purN, purM, purF, purL, purQ, purS, purC, purK, purE, folD, sasH, guaA, guaB, pbuX, xprT
Ribonucleoside monophosphate metabolic process, and Xanthine/uracil permease: purA, pyrD, purB, fhs, apt, guaC, gmk, AKC76499.1, pyrE, pyrF, carB, pyrAA, pyrC, pyrB, uraA, pyrR, purD, purH, purN, purM, purF, purL, purQ, purS, purC, purK, purE, folD, guaA, guaB, pbuX, xprT
Purine biosynthesis, and Purine salvage: purA, purB, fhs, apt, guaC, gmk, purD, purH, purN, purM, purF, purL, purQ, purS, purC, purK, purE, folD, guaA, guaB, pbuX, xprT
De novo IMP biosynthetic process: purD, purH, purN, purM, purF, purL, purQ, purS, purK, purE
De novo IMP biosynthetic process: purD, purN, purF, purL, purQ
GMP metabolic process, and Purine salvage: purA, apt, guaC, gmk, guaA, guaB, pbuX, xprT
De novo UMP biosynthetic process: pyrE, pyrF, carB, pyrAA, pyrC, pyrB
Pyrimidine metabolism, and Deoxyribonucleotide catabolic process: ushA, AKC75535.1, deoD, deoC2, pdp, drm, AKC75658.1, tdk, upp, udk, cdd, sasH
UMP salvage, and Pyrimidine nucleoside metabolic process: pdp, tdk, upp, udk, cdd
Mixed, incl. Oxidoreductase activity, acting on a sulfur group of donors, disulfide as acceptor, and Deoxyribonucleotide biosynthetic process: msrA, comEB, dfrA_1, thyA, dfrA_2, msrA-2, msrB, AKC76231.1, AKC76232.1, AKC76233.1, msrA-3, AKC76597.1, AKC76765.1, nrdF, nrdE, nrdI, norA, tmk
Mixed, incl. dTTP metabolic process, and Dihydrofolate reductase: comEB, dfrA_1, thyA, dfrA_2, msrA-2, msrB, AKC76231.1, AKC76232.1, AKC76233.1, tmk
dTTP metabolic process, and Dihydrofolate reductase: comEB, dfrA_1, thyA, dfrA_2, tmk
Oxidoreductase activity, acting on a sulfur group of donors, disulfide as acceptor, and Peptidase M50: msrA-2, msrB, AKC76231.1, AKC76232.1, AKC76233.1
Mixed, incl. Protein-tyrosine phosphatase, low molecular weight, and RF-1 domain: prfA, prmC, sua5, AKC75677.1, AKC75678.1, AKC75824.1, AKC75825.1, AKC75826.1, AKC75827.1, ampS, AKC75829.1
Mixed, incl. Protein-tyrosine phosphatase, low molecular weight, and RF-1 domain: prfA, prmC, sua5, AKC75677.1, AKC75678.1, AKC75826.1
Mixed, incl. Thioesterase domain, and Aminopeptidase: AKC75824.1, AKC75825.1, AKC75827.1, ampS, AKC75829.1
DNA topoisomerase, type IIA-like domain superfamily, and HesB-like domain superfamily: parC, gyrB_2, AKC76294.1, AKC77186.1, AKC77187.1
Mixed, incl. Sulfur relay system, and RNA capping: AKC75077.1, AKC75543.1, AKC75957.1, thiI, AKC75959.1, nifS, trmU, yrrB, recD, alaS, AKC76047.1, AKC76048.1, AKC76049.1, AKC76050.1, AKC76051.1, AKC76052.1, greA, AKC76055.1, ahs2, lamB, mntH, AKC76062.1, AKC76063.1, aroE, yhbY, nadD, AKC76067.1, rsfS, AKC76069.1, comEA_1, comEA_2, AKC76075.1, AKC76997.1
Mixed, incl. Peptidase U32, and Ribosome assembly: AKC75077.1, AKC76050.1, AKC76051.1, AKC76052.1, greA, AKC76055.1, ahs2, lamB, mntH, AKC76062.1, AKC76063.1, aroE, yhbY, nadD, AKC76067.1, rsfS, AKC76069.1, comEA_1, comEA_2
Ribosome assembly, and NAD biosynthetic process: AKC76063.1, aroE, yhbY, nadD, AKC76067.1, rsfS
Cyclophilin-like domain superfamily, and NRAMP family: AKC75077.1, AKC76055.1, ahs2, lamB, mntH
Mixed, incl. Sulfur relay system, and RNA capping: AKC75543.1, AKC75957.1, thiI, AKC75959.1, nifS, trmU, yrrB, recD, alaS, AKC76047.1, AKC76048.1, AKC76049.1, AKC76997.1
Mixed, incl. RNA capping, and Exodeoxyribonuclease V complex: trmU, yrrB, recD, AKC76047.1, AKC76048.1, AKC76049.1
[2Fe-2S] cluster assembly, and THUMP domain: AKC75543.1, AKC75957.1, thiI, AKC75959.1, nifS
